LPS core biosynthesis in Commensalibacter intestini

Class: Bacterial outer membrane biogenesis. Proteins placed by automatic annotation (unreviewed entries).

Member: D-glycero-beta-D-manno-heptose 1-phosphate adenylyltransferase (EC 2.7.7.70); D-glycero-beta-D-manno-heptose-7-phosphate kinase (EC 2.7.1.167). Genes: hldE (HK18_07225, A0A251ZVK6)
  D-glycero-beta-D-manno-heptose 1-phosphate + ATP + H(+) = ADP-D-glycero-beta-D-manno-heptose + diphosphate [RHEA:27465]
  D-glycero-beta-D-manno-heptose 7-phosphate + ATP = D-glycero-beta-D-manno-heptose 1,7-bisphosphate + ADP + H(+) [RHEA:27473]
